One subsystem of 2707299.3 (emmamglass/ProbioticsAndWomensHealth), a genome-scale metabolic model of Adlercreutzia hattorii: 4 reactions and 5 genes.
The model file names no subsystems; reactions are grouped by the subsystem or pathway that their identifiers have in BiGG, VMH, KEGG or MetaCyc, so a group may be only a fragment of its pathway.
Identifiers like aeq:AEQU_1421 are KEGG genes, often of other species, which seem to stand in for this genome's matching genes.

1. UDP-N-acetylmuramate:L-alanine ligase (ADP-forming), EC 6.3.2.8
   L-Alanine + UDP-MurNAc + ATP -> UDP-N-acetylmuramoyl-L-alanine + ADP + Phosphate + H+  (cytosol)
   Genes: aeq:AEQU_1421 or ndk:I601_2734

2. UDP-N-acetylmuramoyl-L-alanine:D-glutamate ligase(ADP-forming), EC 6.3.2.9
   UDP-N-acetylmuramoyl-L-alanine + ATP + D-Glutamate -> UDP-N-acetylmuramoyl-L-alanyl-D-glutamate + ADP + Phosphate + H+  (cytosol)
   Genes: aeq:AEQU_1424

3. D-Glutamine amidohydrolase, EC 3.5.1.2, 3.5.1.35, 3.5.1.38
   D-Glutamine + H2O -> D-Glutamate + NH3  (cytosol)
   Genes: aeq:AEQU_2085

4. Glutamate Racemase, EC 5.1.1.3
   L-Glutamate <-> D-Glutamate  (cytosol)
   Genes: aeq:AEQU_1346

Genes: aeq:AEQU_1421, ndk:I601_2734, aeq:AEQU_2085, aeq:AEQU_1424, aeq:AEQU_1346

Subsystem: D-Glutamine and D-glutamate metabolism